Pathway: Teichoic acid biosynthesis - Arthrobacter agilis
KEGG pathway aagi00552
Organism: Arthrobacter agilis (Prokaryotes > Bacteria > Actinomycetota > Arthrobacter)
The steps and any description are KEGG's general ones. This genome's genes are matched to them by orthology.
Only part of this genome's gene assignments is listed here.
Class: Metabolism > Glycan biosynthesis and metabolism

## Reactions
* di-trans,poly-cis-Undecaprenyl diphosphate => di-trans,poly-cis-Undecaprenyl phosphate. di-trans,poly-cis-Undecaprenyl diphosphate + H2O <=> di-trans,poly-cis-Undecaprenyl phosphate + Orthophosphate (R05627, EC 3.6.1.27). Catalysed by undecaprenyl-diphosphatase: uppP (NCTC2676_1_01360).
* UDP-N-acetyl-D-glucosamine + di-trans,poly-cis-Undecaprenyl phosphate => N-Acetyl-alpha-D-glucosaminyl-diphospho-ditrans,octacis-undecaprenol. UDP-N-acetyl-D-glucosamine + di-trans,poly-cis-Undecaprenyl phosphate <=> N-Acetyl-alpha-D-glucosaminyl-diphospho-ditrans,octacis-undecaprenol + UMP (R12859, EC 2.7.8.33). Catalysed by UDP-GlcNAc:undecaprenyl-phosphate/decaprenyl-phosphate GlcNAc-1-phosphate transferase: wecA (NCTC2676_1_01923).
* CDP-glycerol + 4-O-[(2R)-1-Glycerophospho]-N-acetyl-beta-D-mannosaminyl-(1->4)-N-acetyl-alpha-D-glucosaminyl-diphospho-ditrans,octacis-undecaprenol => PolyGroP-WTA. n CDP-glycerol + 4-O-[(2R)-1-Glycerophospho]-N-acetyl-beta-D-mannosaminyl-(1->4)-N-acetyl-alpha-D-glucosaminyl-diphospho-ditrans,octacis-undecaprenol <=> n CMP + PolyGroP-WTA (R12861, EC 2.7.8.12). Catalysed by CDP-glycerol glycerophosphotransferase: tagF_1 (NCTC2676_1_01715), tagF_2 (NCTC2676_1_01716).
* PolyGroP-WTA + UDP-D-glucose => alpha-Glycosylated WTA. n UDP-D-glucose + PolyGroP-WTA <=> n UDP + alpha-Glycosylated WTA (R12862, EC 2.4.1.52). Catalysed by poly(glycerol-phosphate) alpha-glucosyltransferase: tagE_1 (NCTC2676_1_01717), tagE_3 (NCTC2676_1_01725).
